Tricarboxylic acid cycle in Thermosphaera chiliense

Class: Carbohydrate metabolism. Proteins placed by automatic annotation (unreviewed entries).

Sub-pathway: succinate from succinyl-CoA (ligase route)
Step 1 of 1: succinate--CoA ligase (ADP-forming) (EC 6.2.1.5); succinate--CoA ligase (GDP-forming) (EC 6.2.1.4). Genes: sucC (IMZ38_02830, A0A7M1URH7), sucD (IMZ38_02835, A0A7M1USC1)
  succinate + ATP + CoA = succinyl-CoA + ADP + phosphate [RHEA:17661]
  GTP + succinate + CoA = succinyl-CoA + GDP + phosphate [RHEA:22120]
